# Inositol phosphate metabolism - Virgibacillus sp. 6R
KEGG pathway vig00562
Organism: Virgibacillus sp. 6R (Prokaryotes > Bacteria > Bacilli > Virgibacillus)
Projected from a reference pathway through KEGG orthologs, so not all of it need apply to this organism.
Class: Metabolism > Carbohydrate metabolism

## Reactions
  1D-myo-Inositol 3-phosphate => myo-Inositol. 1D-myo-Inositol 3-phosphate + H2O <=> myo-Inositol + Orthophosphate (R01187, EC 3.1.3.25). Catalysed by myo-inositol-1(or 4)-monophosphatase: BKP57_19235.
  Inositol 1-phosphate => myo-Inositol. Inositol 1-phosphate + H2O <=> myo-Inositol + Orthophosphate (R01185, EC 3.1.3.25). Catalysed by myo-inositol-1(or 4)-monophosphatase: BKP57_19235.
  3-Oxopropanoate => Acetyl-CoA. 3-Oxopropanoate + CoA + NAD+ <=> Acetyl-CoA + CO2 + NADH + H+ (R00705, EC 1.2.1.18, 1.2.1.27). Catalysed by malonate-semialdehyde dehydrogenase (acetylating) / methylmalonate-semialdehyde dehydrogenase: BKP57_04445.
  3-Oxopropanoate => Acetyl-CoA. 3-Oxopropanoate + CoA + NADP+ <=> Acetyl-CoA + CO2 + NADPH + H+ (R00706, EC 1.2.1.18). Catalysed by malonate-semialdehyde dehydrogenase (acetylating) / methylmalonate-semialdehyde dehydrogenase: BKP57_04445.
  Glycerone phosphate => D-Glyceraldehyde 3-phosphate. D-Glyceraldehyde 3-phosphate <=> Glycerone phosphate (R01015, EC 5.3.1.1). Catalysed by triosephosphate isomerase (TIM): BKP57_17900.
  myo-Inositol 4-phosphate => myo-Inositol. myo-Inositol 4-phosphate + H2O <=> myo-Inositol + Orthophosphate (R01186, EC 3.1.3.25). Catalysed by myo-inositol-1(or 4)-monophosphatase: BKP57_19235.
